EMBL GEMs Mycobacterium simiae MO323: Oxidative Phosphorylation
Organism: Mycobacterium simiae MO323
24 reactions and 49 genes.
The model file names no subsystems; reactions are grouped by the subsystem or pathway that their identifiers have in BiGG, VMH, KEGG or MetaCyc, so a group may be only a fragment of its pathway.

- 2 H+ [cytosol] + 0.5 O2 [cytosol] + Ubiquinol-8 [cytosol] => H2O [cytosol] + Ubiquinone-8 [cytosol] + 2 H+ [extracellular space]. Cytochrome oxidase bd (ubiquinol-8: 2 protons), encoded by WP_061559396.1 and WP_061559397.1 and WP_061559398.1 and WP_061559399.1.
- Ubiquinone-8 [cytosol] + D-Glucose [periplasm] + H2O [periplasm] => Ubiquinol-8 [cytosol] + D-Gluconate [periplasm] + H+ [periplasm]. Glucose dehydrogenase (ubiquinone-8 as acceptor) (periplasm), encoded by WP_044510613.1.
- 2 H+ [cytosol] + H2 [cytosol] + Ubiquinone-8 [cytosol] => Ubiquinol-8 [cytosol] + 2 H+ [extracellular space]. Hydrogenase (ubiquinone-8: 2 protons), encoded by WP_061555522.1 and WP_061558969.1.
- 2 H+ [cytosol] + H2 [cytosol] + Ubiquinone-8 [cytosol] => Ubiquinol-8 [cytosol] + 2 H+ [periplasm]. Hydrogenase (ubiquinone-8: 2 protons) (periplasm), encoded by WP_061555522.1 and WP_061558969.1.
- 2 H+ [cytosol] + H2 [cytosol] + Menaquinone 8 [cytosol] => Menaquinol 8 [cytosol] + 2 H+ [periplasm]. Hydrogenase (menaquinone8: 2 protons) (periplasm), encoded by WP_061555522.1 and WP_061558969.1.
- 2-Demethylmenaquinone 8 [cytosol] + 2 H+ [cytosol] + H2 [cytosol] => 2-Demethylmenaquinol 8 [cytosol] + 2 H+ [extracellular space]. Hydrogenase (Demethylmenaquinone-8: 2 protons) (EC 1.18.99.1), encoded by WP_061555522.1 and WP_061558969.1.
- 2-Demethylmenaquinone 8 [cytosol] + 2 H+ [cytosol] + H2 [cytosol] => 2-Demethylmenaquinol 8 [cytosol] + 2 H+ [periplasm]. Hydrogenase (Demethylmenaquinone-8: 2 protons) (periplasm) (EC 1.18.99.1), encoded by WP_061555522.1 and WP_061558969.1.
- L-Lactate + Ubiquinone-8 => Pyruvate + Ubiquinol-8 in the cytosol. L-Lactate dehydrogenase (ubiquinone) (EC 1.1.2.3), encoded by WP_061555682.1 or WP_061558927.1.
- H2O + Pyruvate + Ubiquinone-8 => Acetate + CO2 + Ubiquinol-8 in the cytosol. Pyruvate oxidase, encoded by WP_061558621.1.
- L-Lactate + Menaquinone 8 => Menaquinol 8 + Pyruvate in the cytosol. L-Lactate dehydrogenase (menaquinone) (EC 1.1.2.3), encoded by WP_061555682.1 or WP_061558927.1.
- H+ + Menaquinone 8 + NADH => Menaquinol 8 + NAD+ in the cytosol. NADH dehydrogenase (menaquinone-8 & 0 protons), encoded by WP_061555664.1 or WP_061558850.1 or (WP_044510267.1 and WP_044510269.1 and WP_044510278.1 and WP_044510282.1 and WP_044510284.1 and WP_061556560.1 and WP_061558662.1 and WP_061558663.1 and WP_061558664.1 and WP_061558665.1 and WP_061558667.1 and WP_061558668.1 and WP_061558669.1 and WP_061560110.1).
- H+ + NADH + Ubiquinone => NAD+ + Ubiquinol in the cytosol. NADH2r, encoded by WP_044510267.1 and WP_044510269.1 and WP_044510278.1 and WP_044510282.1 and WP_044510284.1 and WP_061556560.1 and WP_061558662.1 and WP_061558663.1 and WP_061558664.1 and WP_061558665.1 and WP_061558667.1 and WP_061558668.1 and WP_061558669.1 and WP_061560110.1.
- H+ + NADH + Ubiquinone-8 => NAD+ + Ubiquinol-8 in the cytosol. NADH dehydrogenase (ubiquinone-8 ), encoded by WP_061555664.1 or WP_061558137.1 or (WP_044510267.1 and WP_044510269.1 and WP_044510278.1 and WP_044510282.1 and WP_044510284.1 and WP_061556560.1 and WP_061558662.1 and WP_061558663.1 and WP_061558664.1 and WP_061558665.1 and WP_061558667.1 and WP_061558668.1 and WP_061558669.1 and WP_061560110.1).
- 2-Demethylmenaquinone 8 + H+ + NADH => 2-Demethylmenaquinol 8 + NAD+ in the cytosol. NADH dehydrogenase (demethylmenaquinone-8 & 0 protons), encoded by WP_061555664.1 or (WP_044510267.1 and WP_044510269.1 and WP_044510278.1 and WP_044510282.1 and WP_044510284.1 and WP_061556560.1 and WP_061558662.1 and WP_061558663.1 and WP_061558664.1 and WP_061558665.1 and WP_061558667.1 and WP_061558668.1 and WP_061558669.1 and WP_061560110.1).
- H+ + NADPH + Ubiquinone-8 => NADP+ + Ubiquinol-8 in the cytosol. NADPH Quinone Reductase (Ubiquinone-8), encoded by WP_061560222.1.
- H+ + Menaquinone 8 + NADPH => Menaquinol 8 + NADP+ in the cytosol. NADPH Quinone Reductase (Menaquinone-8), encoded by WP_061558850.1.
- NAD+ + NADPH => NADH + NADP+ in the cytosol. NAD transhydrogenase (EC 1.6.1.3), encoded by WP_061559085.1 or (WP_044509346.1 and WP_061557921.1 and WP_061557922.1).
- 5 H+ + 3 NADH + Nitrite => 2 H2O + 3 NAD+ + Ammonium in the cytosol. Nitrite Reductase (NADH) (EC 1.7.1.4), encoded by WP_044509476.1 and WP_061556302.1 and WP_082811447.1.
- H+ + NADPH + Ubiquinone => NADP+ + Ubiquinol in the cytosol. QRr, encoded by WP_061557583.1.
- H+ + NADPH + Oxidized thioredoxin => NADP+ + Reduced thioredoxin in the cytosol. Thioredoxin reductase (NADPH) (EC 1.8.1.9), encoded by WP_044509882.1 or WP_044511426.1 or WP_061557195.1 or WP_061557662.1.
- L-Carnitine + Crotonobetainyl-CoA <=> L-Carnitinyl-CoA + Crotonobetaine in the cytosol. Crotonobetainyl-CoA: carnitine CoA transferase (EC 2.8.3.21), encoded by WP_061557152.1.
- L-Carnitinyl-CoA <=> Crotonobetainyl-CoA + H2O in the cytosol. Carnityl-CoA dehydratse (EC 4.2.1.149), encoded by WP_081662044.1.
- 2 H+ [cytosol] + 2 Ferricytochrome c [cytosol] + Ubiquinol [cytosol] => 2 H+ [extracellular space] + 2 Ferrocytochrome c C42H53FeN8O6S2 [cytosol] + Ubiquinone [cytosol]. CYO1a, encoded by WP_061556055.1 and WP_061556056.1 and WP_082811094.1.
- 0.5 O2 + 2 Ferrocytochrome c C42H53FeN8O6S2 => H2O + 2 Ferricytochrome c in the cytosol. CYO1b, encoded by WP_044506566.1 and WP_044513074.1 and WP_061559280.1 and WP_081662309.1.

Genes: WP_061557152.1, WP_081662044.1, WP_061556055.1, WP_061556056.1, WP_082811094.1, WP_044506566.1, WP_044513074.1, WP_061559280.1, WP_081662309.1, WP_061559396.1, WP_061559397.1, WP_061559398.1, WP_061559399.1, WP_044510613.1, WP_061555522.1, WP_061558969.1, WP_061555682.1, WP_061558927.1, WP_061555664.1, WP_061558850.1, WP_044510267.1, WP_044510269.1, WP_044510278.1, WP_044510282.1, WP_044510284.1, WP_061556560.1, WP_061558662.1, WP_061558663.1, WP_061558664.1, WP_061558665.1, WP_061558667.1, WP_061558668.1, WP_061558669.1, WP_061560110.1, WP_061558137.1, WP_061560222.1, WP_061559085.1, WP_044509346.1, WP_061557921.1, WP_061557922.1, WP_044509476.1, WP_061556302.1, WP_082811447.1, WP_061558621.1, WP_061557583.1, WP_044509882.1, WP_044511426.1, WP_061557195.1, WP_061557662.1